Organism: Oenanthe oenanthe. Proteins placed by automatic annotation (unreviewed entries).

Other members. Genes: Th_0 (OENOEN_R04815, A0A7L1EBX5)

Pathway: dopamine biosynthesis (catecholamine biosynthesis) in Oenanthe oenanthe.
